Murein Biosynthesis in Asticcacaulis biprosthecum C19
Subsystem of EMBL GEMs Asticcacaulis biprosthecum C19, a genome-scale metabolic model of Asticcacaulis biprosthecum C19. It holds 12 reactions and 8 genes.
The model file names no subsystems; reactions are grouped by the subsystem or pathway that their identifiers have in BiGG, VMH, KEGG or MetaCyc, so a group may be only a fragment of its pathway.

reaction | equation | compartment | EC | gene rule | PMID
MDDCP5pp: Murein D,D-carboxypeptidase (murein5p3p) (periplasm) | H2O + Two linked disacharide pentapeptide and tripeptide murein units (uncrosslinked, middle of chain) → D-Alanine + Two linked disacharide tetrapeptide and tripeptide murein units (uncrosslinked, middle of chain) | periplasm | 3.4.16.4 | WP_083811582.1 | -
MLDCP2Bpp: Murein L,D-carboxypeptidase (murein4p3p) (periplasm) | H2O + Two linked disacharide tetrapeptide and tripeptide murein units (uncrosslinked, middle of chain) → D-Alanine + Two linked disacharide tripeptide murein units (uncrosslinked, middle of chain) | periplasm | 3.4.17.13 | - | -
MPTG: Murein polymerizing transglycosylase | 2 Undecaprenyl-diphospho-N-acetylmuramoyl-(N-acetylglucosamine)-L-ala-D-glu-meso-2,6-diaminopimeloyl-D-ala-D-ala [cytosol] → 2 H+ [cytosol] + 2 Undecaprenyl diphosphate [cytosol] + Two linked disacharide pentapeptide murein units (uncrosslinked, middle of chain) [periplasm] | several | - | WP_006271335.1 or WP_006272000.1 or WP_006274197.1 or WP_040308526.1 or (WP_006271335.1 and WP_006272018.1) | -
MCTP1App: Murein crosslinking transpeptidase 1A:(A2pm->D-ala) (periplasm) | Two linked disacharide pentapeptide murein units (uncrosslinked, middle of chain) → D-Alanine + Two disacharide linked murein units, pentapeptide crosslinked tetrapeptide (A2pm->D-ala) (middle of chain) | periplasm | - | WP_006272000.1 or WP_006272619.1 | -
MDDCP1pp: Murein D,D-carboxypeptidase (murein5px4p) (periplasm) | H2O + Two disacharide linked murein units, pentapeptide crosslinked tetrapeptide (A2pm->D-ala) (middle of chain) → D-Alanine + Two disacharide linked murein units, tetrapeptide corsslinked tetrapeptide (A2pm->D-ala) (middle of chain) | periplasm | 3.4.16.4 | WP_083811582.1 | -
MCTP1Bpp: Murein crosslinking transpeptidase 1B:(A2pm->A2pm) (periplasm) | Two linked disacharide pentapeptide murein units (uncrosslinked, middle of chain) → D-Alanyl-D-alanine + Two disacharide linked murein units, pentapeptide corsslinked tripeptide (A2pm->A2pm) (middle of chain) | periplasm | - | WP_006272619.1 | -
MDDCP3pp: Murein D,D-carboxypeptidase (murein5p5p) (periplasm) | H2O + Two linked disacharide pentapeptide murein units (uncrosslinked, middle of chain) → D-Alanine + Two linked disacharide pentapeptide and tetrapeptide murein units (uncrosslinked, middle of chain) | periplasm | 3.4.16.4 | WP_083811582.1 | -
MDDCP4pp: Murein D,D-carboxypeptidase (murein5p4p) (periplasm) | H2O + Two linked disacharide pentapeptide and tetrapeptide murein units (uncrosslinked, middle of chain) → D-Alanine + Two linked disacharide tetrapeptide murein units (uncrosslinked, middle of chain) | periplasm | 3.4.16.4 | WP_083811582.1 | -
MLDCP1Bpp: Murein L,D-carboxypeptidase (murein4p4p) (periplasm) | H2O + Two linked disacharide tetrapeptide murein units (uncrosslinked, middle of chain) → D-Alanine + Two linked disacharide tetrapeptide and tripeptide murein units (uncrosslinked, middle of chain) | periplasm | 3.4.17.13 | - | -
MPTG2: Murein polymerizing transglycosylase 2 (three linked units) | Undecaprenyl-diphospho-N-acetylmuramoyl-(N-acetylglucosamine)-L-ala-D-glu-meso-2,6-diaminopimeloyl-D-ala-D-ala [cytosol] + Two linked disacharide pentapeptide murein units (uncrosslinked, middle of chain) [periplasm] → H+ [cytosol] + Undecaprenyl diphosphate [cytosol] + Three linked disacharide pentapeptide murein units (uncrosslinked, middle of chain) [periplasm] | several | - | WP_006271335.1 or WP_006271459.1 or (WP_006271335.1 and WP_006272018.1) | -
MCTP2App: Murein crosslinking transpeptidase 1A:(A2pm->D-ala) (periplasm) | Three linked disacharide pentapeptide murein units (uncrosslinked, middle of chain) → 2 D-Alanine + Three disacharide linked murein units (pentapeptide crosslinked tetrapeptide (A2pm->D-ala) tetrapeptide corsslinked tetrapeptide (A2pm->D-ala)) (middle of chain) | periplasm | - | WP_006272000.1 or WP_006272619.1 | -
MDDCP2pp: Murein D,D-carboxypeptidase (murein5px4px4p) (periplasm) | H2O + Three disacharide linked murein units (pentapeptide crosslinked tetrapeptide (A2pm->D-ala) tetrapeptide corsslinked tetrapeptide (A2pm->D-ala)) (middle of chain) → D-Alanine + Three disacharide linked murein units (tetrapeptide crosslinked tetrapeptide (A2pm->D-ala) & tetrapeptide corsslinked tetrapeptide (A2pm->D-ala)) (middle of chain) | periplasm | 3.4.16.4 | WP_083811582.1 | -